Vitamin B6 metabolism in Selaginella moellendorffii
Subsystem of Path2Models BMID000000141431, a genome-scale metabolic model of Selaginella moellendorffii. It holds 9 reactions and 9 genes.
The model assigns no subsystems; reactions are grouped by the KEGG pathway of their KEGG reaction, so a group may be only a fragment of its pathway. Arrows are two-way because the pipeline did not curate directions.

reaction | equation | compartment | EC | gene rule | PMID
pyridoxamine-5'-phosphate phosphohydrolase | H2O + pyridoxamine 5'-phosphate(1-) <-> pyridoxaminium(1+) + phosphate | intracellular | 3.1.3.74 | LOC9649956 [SELMODRAFT_105861] or LOC9659711 [SELMODRAFT_170710] | -
ATP:pyridoxal 5'-phosphotransferase | H(+) + pyridoxamine 5'-phosphate(1-) + ADP <-> ATP + pyridoxaminium(1+) | intracellular | 2.7.1.35 | LOC9659711 [SELMODRAFT_170710] or LOC9649956 [SELMODRAFT_105861] | -
pyridoxine-5'-phosphate phosphohydrolase | H2O + pyridoxine 5'-phosphate(2-) <-> pyridoxine + phosphate | intracellular | 3.1.3.74 | LOC9649956 [SELMODRAFT_105861] or LOC9659711 [SELMODRAFT_170710] | -
ATP:pyridoxine 5'-phosphotransferase | H(+) + pyridoxine 5'-phosphate(2-) + ADP <-> ATP + pyridoxine | intracellular | 2.7.1.-, 2.7.1.35 | LOC9659711 [SELMODRAFT_170710] or LOC9649956 [SELMODRAFT_105861] | -
O-Phospho-4-hydroxy-L-threonine phospho-lyase (adding water) | H2O + 4-(phosphonooxy)-L-threonine <-> 4-hydroxy-L-threonine + phosphate | intracellular | 4.2.3.1 | LOC9649099 [SELMODRAFT_121463] or LOC9633219 [SELMODRAFT_94334] | -
O-Phospho-4-hydroxy-L-threonine:2-oxoglutarate aminotransferase | 2-oxoglutarate + 4-(phosphonooxy)-L-threonine <-> (R)-3-hydroxy-2-oxo-4-(phosphonatoooxy)butanoate + L-glutamate | intracellular | 2.6.1.52 | LOC9635423 [SELMODRAFT_133092] | -
Pyridoxal 5-phosphate synthase | H(+) + pyridoxal 5'-phosphate + 3 H2O + L-glutamate + phosphate <-> D-ribulose 5-phosphate(2-) + L-glutamine zwitterion + D-glyceraldehyde 3-phosphate | intracellular | 4.3.3.6 | LOC9663211 [SELMODRAFT_165081] or LOC9658481 [SELMODRAFT_167143] or LOC9659493 [SELMODRAFT_146305] or LOC9642038 [SELMODRAFT_182665] | -
pyridoxal-5'-phosphate phosphohydrolase | pyridoxal + phosphate <-> pyridoxal 5'-phosphate + H2O | intracellular | 3.1.3.74 | LOC9649956 [SELMODRAFT_105861] or LOC9659711 [SELMODRAFT_170710] | -
ATP:pyridoxal 5'-phosphotransferase | H(+) + pyridoxal 5'-phosphate + ADP <-> ATP + pyridoxal | intracellular | 2.7.1.35 | LOC9659711 [SELMODRAFT_170710] or LOC9649956 [SELMODRAFT_105861] | -